Lipoprotein biosynthesis (signal peptide cleavage) in [Clostridium] cellulosi

Class: Protein modification. Proteins placed by automatic annotation (unreviewed entries).

Other members. Genes: lspA (CCDG5_1586, A0A078KLS5)
